MapMan bin: Protein translocation > nucleus > nucleocytoplasmic transport > nuclear pore complex (NPC) > central subcomplex > nucleoporin (NUP58)
Species: Setaria italica
Database: MapMan bin assignment (PLAZA 5.0)
Identifier: 23.5.1.1.6.3
Parent bin: Protein translocation > nucleus > nucleocytoplasmic transport > nuclear pore complex (NPC) > central subcomplex

Genes assigned to this bin (3):
- Seita.2G226900
- Seita.2G227000
- Seita.9G079300
